EMBL GEMs Giesbergeria anulus ATCC 35958: Aromatic Compounds Degradation, Toluene Pathway
Organism: Giesbergeria anulus ATCC 35958
24 reactions and 9 genes.
The model file names no subsystems; reactions are grouped by the subsystem or pathway that their identifiers have in BiGG, VMH, KEGG or MetaCyc, so a group may be only a fragment of its pathway.

- O2 + Catechol -> 2-Hydroxymuconate semialdehyde in the cytosol. Catechol 2 3 dioxygenase (EC 1.13.11.2), encoded by WP_091456687.1.
- H2O + NAD+ + 2-Hydroxymuconate semialdehyde -> 3 H+ + NADH + 2-Hydroxymuconate in the cytosol. 2 Hydroxymuconate semialdehyde (EC 1.2.1.85), encoded by WP_091456690.1.
- 2-Hydroxymuconate <-> 4-oxalocrotonate in the cytosol. 4 oxalocrotonate tautomerase (EC 5.3.2.6), encoded by WP_091456716.1.
- H+ + 4-oxalocrotonate -> CO2 + 2-Oxopent-4-enoate in the cytosol. 4 oxalocrotonate decarboxylase, no gene assigned.
- H2O + 2-Hydroxymuconate semialdehyde -> Formate + 2 H+ + 2-Oxopent-4-enoate in the cytosol. 2 hydroxymuconic semi aldehyde (EC 3.7.1.9), encoded by WP_091456693.1.
- H+ + NADH + O2 + M-Xylene -> H2O + NAD+ + 3-methylbenzyl alcohol in the cytosol. Toluene monooxygenase  pWW0 (EC 1.14.13.-), no gene assigned.
- NAD+ + 3-methylbenzyl alcohol -> H+ + NADH + 3-Methylbenzaldehyde in the cytosol. Benzyl alcohol dehydrogenase (EC 1.1.1.90), no gene assigned.
- H2O + NAD+ + 3-Methylbenzaldehyde -> 2 H+ + NADH + M-toluate in the cytosol. Benzaldehyde dehydrogenase (EC 1.2.1.28, 1.2.1.3, 1.2.1.7), no gene assigned.
- H+ + NADH + O2 + M-toluate -> NAD+ + 1,2-Dihydroxy-3-methylcyclohexa-3,5-dienecarboxylate in the cytosol. Benzoate 1 2 dioxygenase (EC 1.14.12.-), encoded by WP_091458068.1 and WP_091458070.1.
- NAD+ + 1,2-Dihydroxy-3-methylcyclohexa-3,5-dienecarboxylate -> CO2 + NADH + 3-Methylcatechol in the cytosol. 1 2 dihydrodihydroxybenzoate dehydrogenase (EC 1.3.1.-), encoded by WP_091458112.1.
- O2 + 3-Methylcatechol -> H+ + 2-Hydroxy-6-keto-2,4-heptadienoate in the cytosol. Catechol 2 3 dioxygenase  m xylene (EC 1.13.11.2), encoded by WP_091456687.1.
- H2O + 2-Hydroxy-6-keto-2,4-heptadienoate -> Acetate + H+ + 2-Oxopent-4-enoate in the cytosol. 2 hydroxymuconic semi aldehyde  m xylene (EC 3.7.1.-), encoded by WP_091456693.1.
- H+ + NADH + O2 + P-methyltoluene -> H2O + NAD+ + 4-methylbenzyl alcohol in the cytosol. Toluene monooxygenase  pWW0 (EC 1.14.13.-), no gene assigned.
- NAD+ + 4-methylbenzyl alcohol -> H+ + NADH + P-methylbenzaldehyde in the cytosol. Benzyl alcohol dehydrogenase (EC 1.1.1.90), no gene assigned.
- H2O + NAD+ + P-methylbenzaldehyde -> 2 H+ + NADH + P-toluate in the cytosol. Benzaldehyde dehydrogenase (EC 1.2.1.28, 1.2.1.3, 1.2.1.7), no gene assigned.
- H+ + NADH + O2 + P-toluate -> NAD+ + Cis-1,2-Dihydroxy-4-methylcyclohexa-3,5-diene-1-carboxylate in the cytosol. Benzoate 1 2 dioxygenase (EC 1.14.12.-), encoded by WP_091458068.1 and WP_091458070.1.
- NAD+ + Cis-1,2-Dihydroxy-4-methylcyclohexa-3,5-diene-1-carboxylate -> CO2 + NADH + 4-Methylcatechol in the cytosol. 1 2 dihydrodihydroxybenzoate dehydrogenase (EC 1.3.1.67), encoded by WP_091458112.1.
- O2 + 4-Methylcatechol -> H+ + 2-Hydroxy-5-methyl-cis,cis-muconic semialdehyde in the cytosol. Catechol 2 3 dioxygenase (EC 1.13.11.2), encoded by WP_091456687.1.
- H2O + NAD+ + 2-Hydroxy-5-methyl-cis,cis-muconic semialdehyde -> 2 H+ + NADH + 2-Hydroxy-5-methyl-cis,cis-muconate in the cytosol. 2 Hydroxymuconate semialdehyde (EC 1.2.1.85), encoded by WP_091456690.1.
- 2-Hydroxy-5-methyl-cis,cis-muconate <-> 2-oxo-5-methyl-cis-muconate in the cytosol. 4 oxalocrotonate tautomerase  pXylene (EC 5.3.2.6), encoded by WP_091456716.1.
- H+ + 2-oxo-5-methyl-cis-muconate -> CO2 + 2-Hydroxy-cis-hex-2,4-dienoate in the cytosol. 4 oxalocrotonate decarboxylase p xylene (EC 4.1.1.77), no gene assigned.
- H2O + 2-Hydroxy-cis-hex-2,4-dienoate -> 4-Hydroxy-2-oxohexanoic acid in the cytosol. 2 oxopent 4 enoate hydratase p xylene (EC 4.2.1.132), encoded by WP_091456697.1.
- 4-Hydroxy-2-oxohexanoic acid -> Propanal + Pyruvate in the cytosol. 4-hydroxy-2-oxopentanoate aldolase(p-xylene) (EC 4.1.3.43), encoded by WP_091456705.1.
- H2O + 2-Hydroxy-5-methyl-cis,cis-muconic semialdehyde -> Formate + H+ + 2-Hydroxy-cis-hex-2,4-dienoate in the cytosol. 2 hydroxymuconic semi aldehyde  p xylene (EC 3.7.1.9), encoded by WP_091456693.1.